# Pinene, camphor and geraniol degradation - Leucobacter rhizosphaerae
KEGG pathway lrp00907
Organism: Leucobacter rhizosphaerae (Prokaryotes > Bacteria > Actinomycetota > Leucobacter)
Genes are placed on KEGG's reference pathway by orthology. The organism may not use every step.
Class: Metabolism > Metabolism of terpenoids and polyketides

Reactions
  7-Methyl-3-oxo-6-octenoyl-CoA => 5-Methylhex-4-enoyl-CoA. 7-Methyl-3-oxo-6-octenoyl-CoA + CoA <=> 5-Methylhex-4-enoyl-CoA + Acetyl-CoA (R08091, EC 2.3.1.16). Catalysed by acetyl-CoA acyltransferase: MUN76_02685.
  (2E)-5-Methylhexa-2,4-dienoyl-CoA => 3-Hydroxy-5-methylhex-4-enoyl-CoA. (2E)-5-Methylhexa-2,4-dienoyl-CoA + H2O <=> 3-Hydroxy-5-methylhex-4-enoyl-CoA (R08093, EC 4.2.1.17). Catalysed by enoyl-CoA hydratase: MUN76_00760.
  5-Methyl-3-oxo-4-hexenoyl-CoA => 3-Methylcrotonyl-CoA. 5-Methyl-3-oxo-4-hexenoyl-CoA + CoA <=> 3-Methylcrotonyl-CoA + Acetyl-CoA (R08095, EC 2.3.1.16). Catalysed by acetyl-CoA acyltransferase: MUN76_02685.
  cis-2-Methyl-5-isopropylhexa-2,5-dienoyl-CoA => 3-Hydroxy-2,6-dimethyl-5-methylene-heptanoyl-CoA. cis-2-Methyl-5-isopropylhexa-2,5-dienoyl-CoA + H2O <=> 3-Hydroxy-2,6-dimethyl-5-methylene-heptanoyl-CoA (R06411, EC 4.2.1.17). Catalysed by enoyl-CoA hydratase: MUN76_00760.
  trans-2-Methyl-5-isopropylhexa-2,5-dienoyl-CoA => 3-Hydroxy-2,6-dimethyl-5-methylene-heptanoyl-CoA. trans-2-Methyl-5-isopropylhexa-2,5-dienoyl-CoA + H2O <=> 3-Hydroxy-2,6-dimethyl-5-methylene-heptanoyl-CoA (R06412, EC 4.2.1.17). Catalysed by enoyl-CoA hydratase: MUN76_00760.
